AMP biosynthesis via de novo pathway in Hypericibacter adhaerens

Class: Purine metabolism. Proteins placed by automatic annotation (unreviewed entries).

Sub-pathway: AMP from IMP
Step 1 of 2: adenylosuccinate synthase (EC 6.3.4.4). Genes: purA (FRZ61_39160, A0A5J6N4X0)
  IMP + L-aspartate + GTP = N(6)-(1,2-dicarboxyethyl)-AMP + GDP + phosphate + 2 H(+) [RHEA:15753]
Step 2 of 2: adenylosuccinate lyase (EC 4.3.2.2). Genes: FRZ61_36080 (A0A5J6N1F0)
  (2S)-2-[5-amino-1-(5-phospho-beta-D-ribosyl)imidazole-4-carboxamido]succinate = 5-amino-1-(5-phospho-beta-D-ribosyl)imidazole-4-carboxamide + fumarate [RHEA:23920]
  N(6)-(1,2-dicarboxyethyl)-AMP = fumarate + AMP [RHEA:16853]
